S-adenosyl-L-methionine biosynthesis in Microbacterium aerolatum

Class: Amino-acid biosynthesis. Proteins placed by automatic annotation (unreviewed entries).

Sub-pathway: S-adenosyl-L-methionine from L-methionine
Step 1 of 1: methionine adenosyltransferase (EC 2.5.1.6). Genes: metK (MAE01_12050, A0A511AD02)
  L-methionine + ATP + H2O = S-adenosyl-L-methionine + phosphate + diphosphate [RHEA:21080]
